Organism: Devosia equisanguinis. Proteins placed by automatic annotation (unreviewed entries).

Sub-pathway: CDP-diacylglycerol from sn-glycerol 3-phosphate
Step 3 of 3: phosphatidate cytidylyltransferase (EC 2.7.7.41). Genes: cdsA (DEVEQU_03480, A0A447IFQ8)
  a 1,2-diacyl-sn-glycero-3-phosphate + CTP + H(+) = a CDP-1,2-diacyl-sn-glycerol + diphosphate [RHEA:16229]

Pathway: CDP-diacylglycerol biosynthesis (phospholipid metabolism) in Devosia equisanguinis.
